Organism: Oceanites oceanicus. Proteins placed by automatic annotation (unreviewed entries).

Member: cholesterol monooxygenase (side-chain-cleaving) (EC 1.14.15.6). Genes: Cyp11a1_1 (OCEOCE_R15958, A0A7K8TSF8), Cyp11a1_0 (OCEOCE_R07524, A0A7K8TUT6)
  6 reduced [adrenodoxin] + cholesterol + 3 O2 + 6 H(+) = 4-methylpentanal + pregnenolone + 6 oxidized [adrenodoxin] + 4 H2O [RHEA:35739]

Pathway: C21-steroid hormone metabolism (lipid metabolism) in Oceanites oceanicus.
